S-adenosylmethioninamine biosynthesis in Alkalicella caledoniensis

Class: Amine and polyamine biosynthesis. Proteins placed by automatic annotation (unreviewed entries).

Sub-pathway: S-adenosylmethioninamine from S-adenosyl-L-methionine
Step 1 of 1: adenosylmethionine decarboxylase (EC 4.1.1.50). Genes: speD (HYG86_15335, A0A7G9WBI0), speD (HYG86_15355, A0A7G9WBI4)
  S-adenosyl-L-methionine + H(+) = S-adenosyl 3-(methylsulfanyl)propylamine + CO2 [RHEA:15981]
